EMBL GEMs Thermus brockianus GE 1: Folate Metabolism
Organism: Thermus brockianus GE 1
8 reactions and 7 genes.
The model file names no subsystems; reactions are grouped by the subsystem or pathway that their identifiers have in BiGG, VMH, KEGG or MetaCyc, so a group may be only a fragment of its pathway.

1. Alkaline phosphatase  Dihydroneopterin, EC 3.1.3.1
   2-Amino-4-hydroxy-6-(erythro-1,2,3-trihydroxypropyl)dihydropteridine triphosphate + 3 H2O → Dihydroneopterin + 2 H+ + 3 Phosphate  (cytosol)
   Genes: WP_071678221.1

2. Glycolaldehyde dehydrogenase, EC 1.2.1.21
   Glycolaldehyde + H2O + Nicotinamide adenine dinucleotide → Glycolate + 2 H+ + Nicotinamide adenine dinucleotide - reduced  (cytosol)
   Genes: WP_071677857.1

3. Methylenetetrahydrofolate dehydrogenase (NADP), EC 1.5.1.5
   5,10-Methylenetetrahydrofolate + Nicotinamide adenine dinucleotide phosphate ⇌ 5,10-Methenyltetrahydrofolate + Nicotinamide adenine dinucleotide phosphate - reduced  (cytosol)
   Genes: WP_071676284.1

4. Methenyltetrahydrofolate cyclohydrolase, EC 3.5.4.9
   H2O + 5,10-Methenyltetrahydrofolate ⇌ 10-Formyltetrahydrofolate + H+  (cytosol)
   Genes: WP_071676284.1 or WP_071677146.1

5. Formyltetrahydrofolate deformylase, EC 3.5.1.10
   10-Formyltetrahydrofolate + H2O → Formate + H+ + 5,6,7,8-Tetrahydrofolate  (cytosol)
   Genes: WP_018111481.1

6. Formate-tetrahydrofolate ligase, EC 6.3.4.3
   ATP + Formate + 5,6,7,8-Tetrahydrofolate → 10-Formyltetrahydrofolate + ADP + Phosphate  (cytosol)
   Genes: WP_071676284.1 or WP_071677146.1

7. Methylenetetrahydrofolate dehydrogenase  NAD, EC 1.5.1.15
   5,10-Methylenetetrahydrofolate + Nicotinamide adenine dinucleotide → 5,10-Methenyltetrahydrofolate + Nicotinamide adenine dinucleotide - reduced  (cytosol)
   Genes: WP_071676284.1 or WP_071678196.1

8. 5 10 methylenetetrahydrofolatereductase  NADPH, EC 1.5.1.20
   2 H+ + 5,10-Methylenetetrahydrofolate + Nicotinamide adenine dinucleotide phosphate - reduced → 5-Methyltetrahydrofolate + Nicotinamide adenine dinucleotide phosphate  (cytosol)
   Genes: WP_071677187.1